Organism: Chlamydomonas reinhardtii
Source: MapMan bin assignment (MapMan 3, JGI v5.5)

Heat (3):
- CHLRE_01g009900v5 (uncharacterized protein)
- CHLRE_02g104500v5 (uncharacterized protein)
- CHLRE_07g320350v5 (uncharacterized protein)

MapMan bin: signalling > unspecified;protein > co-chaperones;stress > abiotic
Parent bin: signalling > unspecified;protein > co-chaperones;stress
Child terms with annotated genes: signalling > unspecified;protein > co-chaperones;stress > abiotic > heat (3)
